N-Glycan biosynthesis - Merops nubicus (carmine bee-eater)
KEGG pathway mnb00510
Organism: Merops nubicus (carmine bee-eater) (Eukaryotes > Animals > Birds > other Telluraves)
The steps and any description are KEGG's general ones. This genome's genes are matched to them by orthology.
Class: Metabolism > Glycan biosynthesis and metabolism

N-glycans or asparagine-linked glycans are major constituents of glycoproteins in eukaryotes. N-glycans are covalently attached to asparagine with the consensus sequence of Asn-X-Ser/Thr by an N-glycosidic bond, GlcNAc b1- Asn. Biosynthesis of N-glycans begins on the cytoplasmic face of the ER membrane with the transferase reaction of UDP-GlcNAc and the lipid-like precursor P-Dol (dolichol phosphate) to generate GlcNAc a1- PP-Dol. After sequential addition of monosaccharides by ALG glycosyltransferases, the N-glycan precursor is attached by the OST (oligosaccharyltransferase) complex to the polypeptide chain that is being synthesized and translocated through the ER membrane. The protein-bound N-glycan precursor is subsequently trimmed, extended, and modified in the ER and Golgi by a complex series of reactions catalyzed by membrane-bound glycosidases and glycosyltransferases. N-glycans thus synthesized are classified into three types: high-mannose type, complex type, and hybrid type. Defects in N-glycan biosynthesis lead to a variety of human diseases known as congenital disorders of glycosylation.

## N-glycan precursor biosynthesis (module M00055, partly present)
1. Dolichyl phosphate => N-Acetyl-D-glucosaminyldiphosphodolichol. UDP-N-acetyl-alpha-D-glucosamine + Dolichyl phosphate <=> UMP + N-Acetyl-D-glucosaminyldiphosphodolichol (R05969, EC 2.7.8.15). Catalysed by UDP-N-acetylglucosamine--dolichyl-phosphate N-acetylglucosaminephosphotransferase: DPAGT1 (103777042).
2. N-Acetyl-D-glucosaminyldiphosphodolichol => N,N'-Chitobiosyldiphosphodolichol. UDP-N-acetyl-D-glucosamine + N-Acetyl-D-glucosaminyldiphosphodolichol <=> UDP + N,N'-Chitobiosyldiphosphodolichol (R05970, EC 2.4.1.141). Catalysed by beta-1,4-N-acetylglucosaminyltransferase: 103776369; beta-1,4-N-acetylglucosaminyltransferase: ALG14 (103773961).
3. N,N'-Chitobiosyldiphosphodolichol => (GlcNAc)2 (Man)1 (PP-Dol)1. Reaction R05972. No gene is listed for this step.
4. (GlcNAc)2 (Man)1 (PP-Dol)1 => (GlcNAc)2 (Man)2 (PP-Dol)1. GDP-D-mannose + G00003 <=> GDP + G00004 (R05973, EC 2.4.1.132). Catalysed by alpha-1,3/alpha-1,6-mannosyltransferase: ALG2 (103779252).
5. (GlcNAc)2 (Man)2 (PP-Dol)1 => (GlcNAc)2 (Man)3 (PP-Dol)1. GDP-D-mannose + G00004 <=> GDP + G00005 (R06238, EC 2.4.1.257). Catalysed by alpha-1,3/alpha-1,6-mannosyltransferase: ALG2.
6. (GlcNAc)2 (Man)3 (PP-Dol)1 => (GlcNAc)2 (Man)4 (PP-Dol)1. G00005 + GDP-D-mannose <=> G10526 + GDP (R06127, EC 2.4.1.131). Catalysed by alpha-1,2-mannosyltransferase: ALG11 (103774803).
7. (GlcNAc)2 (Man)4 (PP-Dol)1 => (GlcNAc)2 (Man)5 (PP-Dol)1. G10526 + GDP-D-mannose <=> G00006 + GDP (R06128, EC 2.4.1.131). Catalysed by alpha-1,2-mannosyltransferase: ALG11.
8. (GlcNAc)2 (Man)5 (PP-Dol)1 => (GlcNAc)2 (Man)6 (PP-Dol)1. Dolichyl phosphate D-mannose + G00006 <=> Dolichyl phosphate + G10595 (R06258, EC 2.4.1.258). Catalysed by alpha-1,3-mannosyltransferase: ALG3 (103771693).
9. (GlcNAc)2 (Man)6 (PP-Dol)1 => (GlcNAc)2 (Man)7 (PP-Dol)1. Dolichyl phosphate D-mannose + G10595 <=> Dolichyl phosphate + G10596 (R06259, EC 2.4.1.259). Catalysed by alpha-1,2-mannosyltransferase: ALG9 (103778830).
10. (GlcNAc)2 (Man)7 (PP-Dol)1 => (GlcNAc)2 (Man)8 (PP-Dol)1. Dolichyl phosphate D-mannose + G10596 <=> Dolichyl phosphate + G10597 (R06260, EC 2.4.1.260). Catalysed by alpha-1,6-mannosyltransferase: ALG12 (103769297).
11. (GlcNAc)2 (Man)8 (PP-Dol)1 => (GlcNAc)2 (Man)9 (PP-Dol)1. Dolichyl phosphate D-mannose + G10597 <=> Dolichyl phosphate + G00007 (R06261, EC 2.4.1.261). Catalysed by alpha-1,2-mannosyltransferase: ALG9.
12. From the substrate of step 1: Dolichyl phosphate => Dolichyl beta-D-glucosyl phosphate. UDP-glucose + Dolichyl phosphate <=> UDP + Dolichyl beta-D-glucosyl phosphate (R01005, EC 2.4.1.117). Catalysed by dolichyl-phosphate beta-glucosyltransferase: ALG5 (103779196).
13. Dolichyl beta-D-glucosyl phosphate + (GlcNAc)2 (Man)9 (PP-Dol)1 => (Glc)1 (GlcNAc)2 (Man)9 (PP-Dol)1. Dolichyl D-glucosyl phosphate + G00007 <=> Dolichyl phosphate + G10598 (R06262, EC 2.4.1.267). Catalysed by alpha-1,3-glucosyltransferase: ALG6 (103768090).
14. (Glc)1 (GlcNAc)2 (Man)9 (PP-Dol)1 => (Glc)2 (GlcNAc)2 (Man)9 (PP-Dol)1. Dolichyl D-glucosyl phosphate + G10598 <=> Dolichyl phosphate + G10599 (R06263, EC 2.4.1.265). Catalysed by alpha-1,3-glucosyltransferase: ALG8 (103780539).
15. (Glc)2 (GlcNAc)2 (Man)9 (PP-Dol)1 => (Glc)3 (GlcNAc)2 (Man)9 (PP-Dol)1. Dolichyl D-glucosyl phosphate + G10599 <=> Dolichyl phosphate + G00008 (R06264, EC 2.4.1.256). Catalysed by alpha-1,2-glucosyltransferase: 103773445.

## N-glycan biosynthesis, complex type (module M00075, partly present)
1. (GlcNAc)3 (Man)5 (Asn)1 => (GlcNAc)3 (Man)3 (Asn)1. G00013 + 2 H2O <=> G00014 + 2 alpha-D-Mannose (R05984, EC 3.2.1.114). Catalysed by alpha-mannosidase II: 103781774.
2. (GlcNAc)3 (Man)3 (Asn)1 => (GlcNAc)4 (Man)3 (Asn)1. Reaction R05985. No gene is listed for this step.
3. (GlcNAc)4 (Man)3 (Asn)1 => (GlcNAc)5 (Man)3 (Asn)1. Reaction R05986. No gene is listed for this step.
4. From the product of step 2: (GlcNAc)4 (Man)3 (Asn)1 => (GlcNAc)5 (Man)3 (Asn)1. UDP-N-acetyl-D-glucosamine + G00015 <=> UDP + G00020 (R05987, EC 2.4.1.145). Catalysed by alpha-1,3-mannosylglycoprotein beta-1,4-N-acetylglucosaminyltransferase A/B: MGAT4B (103771775), MGAT4A (103772224), 103781800.
5. (GlcNAc)5 (Man)3 (Asn)1 => (GlcNAc)6 (Man)3 (Asn)1. UDP-N-acetyl-D-glucosamine + G00020 <=> UDP + G00021 (R05991, EC 2.4.1.155). Catalysed by alpha-1,3(6)-mannosylglycoprotein beta-1,6-N-acetyl-glucosaminyltransferase: MGAT5 (103774286); mannosyl alpha-1,6-glycoprotein beta-1,6-N-acetyl-glucosaminyltransferase, isozyme B: MGAT5B (103775608).
6. (GlcNAc)6 (Man)3 (Asn)1 => (GlcNAc)7 (Man)3 (Asn)1. UDP-N-acetyl-D-glucosamine + G00021 <=> UDP + G00022 (R05992, EC 2.4.1.201). Catalysed by alpha-1,3-mannosylglycoprotein beta-1,4-N-acetylglucosaminyltransferase C: 103779020, MGAT4C (103780585).
7. From the product of step 2: (GlcNAc)4 (Man)3 (Asn)1 => Core fucose. GDP-L-fucose + G00015 <=> GDP + Core fucose (R05988, EC 2.4.1.68). Catalysed by glycoprotein 6-alpha-L-fucosyltransferase: FUT8 (103772181).
8. Core fucose => (Gal)2 (GlcNAc)4 (LFuc)1 (Man)3 (Asn)1. 2 UDP-D-galactose + Core fucose <=> 2 UDP + G00017 (R05989, EC 2.4.1.38). Catalysed by beta-1,4-galactosyltransferase 2: B4GALT2 (103781995); beta-1,4-galactosyltransferase 3: B4GALT3 (103771913).
9. (Gal)2 (GlcNAc)4 (LFuc)1 (Man)3 (Asn)1 => DS 3. 2 CMP-N-acetylneuraminate + G00017 <=> 2 CMP + DS 3 (R05990, EC 2.4.3.1). Catalysed by beta-galactoside alpha-2,6-sialyltransferase (sialyltransferase 1): ST6GAL1 (103781524).

## Further reactions
* (GlcNAc)2 (Man)9 (Asn)1 => (GlcNAc)2 (Man)8 (Asn)1. H2O + G00011 <=> D-Mannose + G10694 (R06722, EC 3.2.1.209). Catalysed by endoplasmic reticulum Man9GlcNAc2 1,2-alpha-mannosidase: 103770701.
* (GlcNAc)2 (Man)8 (Asn)1 => (GlcNAc)2 (Man)5 (Asn)1. G10694 + 3 H2O <=> G00012 + 3 D-Mannose (R12479, EC 3.2.1.113). Catalysed by mannosyl-oligosaccharide alpha-1,2-mannosidase: MAN1C1 (103771100), MAN1A2 (103771808).
* (Glc)3 (GlcNAc)2 (Man)9 (PP-Dol)1 + Protein asparagine => Dolichyl diphosphate + (Glc)3 (GlcNAc)2 (Man)9 (Asn)1. Protein asparagine + G00008 <=> Dolichyl diphosphate + G00009 (R05976, EC 2.4.99.18). Catalysed by dolichyl-diphosphooligosaccharide---protein glycosyltransferase: STT3A (103771275), STT3B (103773123); dolichyl-diphosphooligosaccharide---protein glycosyltransferase subunit 1 (ribophorin I): RPN1 (103775926); dolichyl-diphosphooligosaccharide---protein glycosyltransferase subunit 2 (ribophorin II): RPN2 (103774091); dolichyl-diphosphooligosaccharide---protein glycosyltransferase subunit MAGT1/TUSC3: 103771820; oligosaccharyltransferase complex subunit OSTC: 103777630.
* Dolichol => Dolichyl phosphate. CTP + Dolichol <=> CDP + Dolichyl phosphate (R01018, EC 2.7.1.108). Catalysed by dolichol kinase: DOLK (103773057).
* GDP-mannose + Dolichyl phosphate => Dolichyl phosphate D-mannose. GDP-mannose + Dolichyl phosphate <=> GDP + Dolichyl phosphate D-mannose (R01009, EC 2.4.1.83). Catalysed by dolichol-phosphate mannosyltransferase: DPM1 (103768429).
* Dolichyl diphosphate => Dolichyl phosphate. Dolichyl diphosphate + H2O <=> Dolichyl phosphate + Orthophosphate (R01004, EC 3.6.1.43). Catalysed by dolichyldiphosphatase: DOLPP1 (103780653).
* Polyprenol => Dolichol. Dolichol + NADP+ <=> Polyprenol + NADPH + H+ (R12299, EC 1.3.1.94). Catalysed by 3-oxo-5-alpha-steroid 4-dehydrogenase 3 / polyprenol reductase: SRD5A3 (103771301).
* Polyprenol => ditrans,polycis-Polyprenal. Polyprenol + NAD+ <=> ditrans,polycis-Polyprenal + NADH + H+ (R13402, EC 1.1.1.441). Catalysed by polyprenol dehydrogenase [NAD(P)H]: DHRSX (103780901).
* ditrans,polycis-Polyprenal => Dolichal. Dolichal + NADP+ <=> ditrans,polycis-Polyprenal + NADPH + H+ (R13444, EC 1.3.1.94). Catalysed by 3-oxo-5-alpha-steroid 4-dehydrogenase 3 / polyprenol reductase: SRD5A3.
* Dolichal => Dolichol. Dolichol + NADP+ <=> Dolichal + NADPH + H+ (R13403, EC 1.1.1.441). Catalysed by polyprenol dehydrogenase [NAD(P)H]: DHRSX.

## Interactions and regulation (reference wiring, genes placed by orthology)
* 103770701 [MAN1B] is linked to MAN1C1/MAN1A2 (relation type not given).

## Other genes on the map
* ST6GAL2 (103773882): beta-galactoside alpha-2,6-sialyltransferase 2 [K00779; EC 2.4.3.1]

## Compounds on the reference map, across all species
GDP-mannose; Dolichyl phosphate; Dolichol; Dolichyl diphosphate; Dolichyl beta-D-glucosyl phosphate; Protein asparagine; Dolichyl phosphate D-mannose; Polyprenol; ditrans,polycis-Polyprenal; Dolichal; N-Acetyl-D-glucosaminyldiphosphodolichol; N,N'-Chitobiosyldiphosphodolichol; (GlcNAc)2 (Man)1 (PP-Dol)1; (GlcNAc)2 (Man)2 (PP-Dol)1; (GlcNAc)2 (Man)3 (PP-Dol)1; (GlcNAc)2 (Man)5 (PP-Dol)1; (GlcNAc)2 (Man)9 (PP-Dol)1; (Glc)3 (GlcNAc)2 (Man)9 (PP-Dol)1; (Glc)3 (GlcNAc)2 (Man)9 (Asn)1; (Glc)1 (GlcNAc)2 (Man)9 (Asn)1; (GlcNAc)2 (Man)9 (Asn)1; (GlcNAc)2 (Man)5 (Asn)1; (GlcNAc)3 (Man)5 (Asn)1; (GlcNAc)3 (Man)3 (Asn)1; (GlcNAc)4 (Man)3 (Asn)1; Core fucose; (Gal)2 (GlcNAc)4 (LFuc)1 (Man)3 (Asn)1; DS 3; (GlcNAc)5 (Man)3 (Asn)1; (GlcNAc)5 (Man)3 (Asn)1; (GlcNAc)6 (Man)3 (Asn)1; (GlcNAc)7 (Man)3 (Asn)1; (Glc)2 (GlcNAc)2 (Man)9 (Asn)1; (GlcNAc)2 (Man)4 (PP-Dol)1; (GlcNAc)2 (Man)6 (PP-Dol)1; (GlcNAc)2 (Man)7 (PP-Dol)1; (GlcNAc)2 (Man)8 (PP-Dol)1; (Glc)1 (GlcNAc)2 (Man)9 (PP-Dol)1; (Glc)2 (GlcNAc)2 (Man)9 (PP-Dol)1; (GlcNAc)2 (Man)8 (Asn)1

## Related pathways
* Fructose and mannose metabolism; Other glycan degradation; Various types of N-glycan biosynthesis; Mannose type O-glycan biosynthesis; Amino sugar and nucleotide sugar metabolism; Glycosaminoglycan biosynthesis - keratan sulfate; Glycosylphosphatidylinositol (GPI)-anchor biosynthesis; Terpenoid backbone biosynthesis
